Protein lipoylation via endogenous pathway in Thauera terpenica 58Eu

Class: Protein modification. Proteins placed by automatic annotation (unreviewed entries).

Sub-pathway: protein N(6)-(lipoyl)lysine from octanoyl-[acyl-carrier-protein]
Step 1 of 2: lipoyl(octanoyl) transferase (EC 2.3.1.181). Genes: lipB (M622_05950, T0ANV8)
  octanoyl-[ACP] + L-lysyl-[protein] = N(6)-octanoyl-L-lysyl-[protein] + holo-[ACP] + H(+) [RHEA:17665]
Step 2 of 2: lipoyl synthase (EC 2.8.1.8). Genes: lipA (M622_05955, S9ZB80)
  [[Fe-S] cluster scaffold protein carrying a second [4Fe-4S](2+) cluster] + N(6)-octanoyl-L-lysyl-[protein] + 2 oxidized [2Fe-2S]-[ferredoxin] + 2 S-adenosyl-L-methionine + 4 H(+) = [[Fe-S] cluster scaffold protein] + N(6)-[(R)-dihydrolipoyl]-L-lysyl-[protein] + 4 Fe(3+) + 2 hydrogen sulfide + 2 5'-deoxyadenosine + 2 L-methionine + 2 reduced [2Fe-2S]-[ferredoxin] [RHEA:16585]
